# Biosynthesis of various plant secondary metabolites - Anaerosinus gibii
KEGG pathway sgbi00999
Organism: Anaerosinus gibii (Prokaryotes > Bacteria > other Bacillota > Anaerosinus)
Projected from a reference pathway through KEGG orthologs, so not all of it need apply to this organism.
Only part of this genome's gene assignments is listed here.
Class: Metabolism > Biosynthesis of other secondary metabolites

Reactions:
L-Methionine => S-Adenosyl-L-methionine. Orthophosphate + Diphosphate + S-Adenosyl-L-methionine <=> ATP + L-Methionine + H2O (R00177, EC 2.5.1.6). Catalysed by S-adenosylmethionine synthetase: metK (P3F81_06460).
